# Starch and sucrose metabolism - Xiphophorus couchianus (Monterrey platyfish)
KEGG pathway xco00500
Organism: Xiphophorus couchianus (Monterrey platyfish) (Eukaryotes > Animals > Fishes > other Teleostei)
The steps and any description are KEGG's general ones. This genome's genes are matched to them by orthology.
Class: Metabolism > Carbohydrate metabolism

## Reactions
  Starch => D-Glucose. Starch + H2O <=> D-Glucose + Starch (R01790, EC 3.2.1.3). Catalysed by maltase-glucoamylase: si (114133555).
  Maltose => D-Glucose. Maltose + H2O <=> 2 D-Glucose (R00028, EC 3.2.1.20). Catalysed by maltase-glucoamylase: si; lysosomal alpha-glucosidase: gaa2 (114144344), gaa (114160012); neutral alpha-glucosidase C: ganc (114134592).
  Dextrin => D-Glucose. Dextrin + H2O <=> D-Glucose + Dextrin (R01791, EC 3.2.1.3). Catalysed by maltase-glucoamylase: si.
  Sucrose => D-Glucose + D-Fructose. Sucrose + H2O <=> D-Fructose + D-Glucose (R00801, EC 3.2.1.20). Catalysed by maltase-glucoamylase: si; lysosomal alpha-glucosidase: gaa2, gaa; neutral alpha-glucosidase C: ganc.

## Modules complete in this genome
  Glycogen degradation, glycogen => glucose-6P (M00855)
  Glycogen biosynthesis, glucose-1P => glycogen/starch (M00854)
